Organism: Edaphosphingomonas laterariae. Proteins placed by automatic annotation (unreviewed entries).

Member: acyl phosphate:glycerol-3-phosphate acyltransferase (EC 2.3.1.275). Genes: plsY (SAMN06295912_101281, A0A239BN69)
  an acyl phosphate + sn-glycerol 3-phosphate = a 1-acyl-sn-glycero-3-phosphate + phosphate [RHEA:34075]
Member: phosphate acyltransferase (EC 2.3.1.274). Genes: plsX (SAMN06295912_11092, A0A239FXV3)
  a fatty acyl-[ACP] + phosphate = an acyl phosphate + holo-[ACP] [RHEA:42292]

Pathway: phospholipid metabolism (lipid metabolism) in Edaphosphingomonas laterariae.
